Organism: Paenacidovorax monticola. Proteins placed by automatic annotation (unreviewed entries).

Sub-pathway: L-glutamate from L-proline
Step 2 of 2: L-glutamate gamma-semialdehyde dehydrogenase (EC 1.2.1.88); proline dehydrogenase (EC 1.5.5.2). Genes: putA (H9L24_02115, A0A7H0HGZ4)
  L-glutamate 5-semialdehyde + NAD(+) + H2O = L-glutamate + NADH + 2 H(+) [RHEA:30235]
  L-proline + a quinone = (S)-1-pyrroline-5-carboxylate + a quinol + H(+) [RHEA:23784]

Pathway: L-proline degradation into L-glutamate (amino-acid degradation) in Paenacidovorax monticola.
